MapMan bin: Protein homeostasis > ubiquitin-proteasome system > membrane-associated protein degradation > ER-associated protein degradation (ERAD) > HRD1 E3 ubiquitin ligase complex > E3 ubiquitin ligase component HRD1
Species: Zea mays
Database: MapMan bin assignment (MapMan store resource 537)
Identifier: 19.2.4.2.1.1
Parent bin: Protein homeostasis > ubiquitin-proteasome system > membrane-associated protein degradation > ER-associated protein degradation (ERAD) > HRD1 E3 ubiquitin ligase complex

Genes assigned to this bin (3):
- LOC100217233 (ERAD-associated E3 ubiquitin-protein ligase HRD1A)
- LOC100279006 (uncharacterized LOC100279006)
- LOC100384282 (uncharacterized LOC100384282)
